Pathway: Protein processing in endoplasmic reticulum - Aciduliprofundum sp. MAR08-339
KEGG pathway acf04141
Organism: Aciduliprofundum sp. MAR08-339 (Prokaryotes > Archaea > Thermoplasmatota > Aciduliprofundum)
Derived from the reference map by orthology, which does not show that the pathway is active here.
Class: Genetic Information Processing > Folding, sorting and degradation

The endoplasmic reticulum (ER) is a subcellular organelle where proteins are folded with the help of lumenal chaperones. Newly synthesized peptides enter the ER via the sec61 pore and are glycosylated. Correctly folded proteins are packaged into transport vesicles that shuttle them to the Golgi complex. Misfolded proteins are retained within the ER lumen in complex with molecular chaperones. Proteins that are terminally misfolded bind to BiP and are directed toward degradation through the proteasome in a process called ER-associated degradation (ERAD). Accumulation of misfolded proteins in the ER causes ER stress and activates a signaling pathway called the unfolded protein response (UPR). In certain severe situations, however, the protective mechanisms activated by the UPR are not sufficient to restore normal ER function and cells die by apoptosis.

Genes:
  AciM339_0143: protein translocase SEC61 complex gamma subunit, archaeal and eukaryotic [K07342]
  AciM339_0643: AAA family ATPase, CDC48 subfamily [K13525]
  AciM339_1208: AAA family ATPase, CDC48 subfamily [K13525]
  AciM339_0642: molecular chaperone (small heat shock protein) [K13993]
  AciM339_1385: molecular chaperone (small heat shock protein) [K13993]
  AciM339_1479: translation initiation factor 2, alpha subunit (eIF-2alpha) [K03237]
